Organism: Solanum lycopersicum
Source: MapMan bin assignment (MapMan store resource 539)

Genes assigned to this bin (2):
- LOC101263432 (GPCR-type G protein 1)
- Solyc07g045270

MapMan bin: Phytohormone action > abscisic acid > perception and signalling > receptor activities > plasma membrane-localized receptor (GTG)
Identifier: 11.1.2.1.4
Parent bin: Phytohormone action > abscisic acid > perception and signalling > receptor activities
